FMN biosynthesis in Pedobacter kyungheensis

Class: Cofactor biosynthesis. Proteins placed by automatic annotation (unreviewed entries).

Sub-pathway: FMN from riboflavin (ATP route)
Step 1 of 1: riboflavin kinase (EC 2.7.1.26); FAD synthase (EC 2.7.7.2). Genes: OC25_17890 (A0A0C1D5B8)
  riboflavin + ATP = FMN + ADP + H(+) [RHEA:14357]
  FMN + ATP + H(+) = FAD + diphosphate [RHEA:17237]
